Organism: Chenopodium quinoa
Source: MapMan bin assignment (MapMan store resource 546)

Genes assigned to this bin (10):
aur62018441-ra aur62017951-ra aur62040581-ra aur62020991-ra aur62026674-ra aur62029435-ra aur62020992-ra aur62003392-ra aur62018442-ra aur62003641-ra

MapMan bin: Protein modification > lipidation > Cys-linked S-acylation > group-A protein S-acyltransferase activities > protein S-acyltransferase (PAT1-9)
Identifier: 18.3.3.1.1
Parent bin: Protein modification > lipidation > Cys-linked S-acylation > group-A protein S-acyltransferase activities
